MapMan bin: Secondary metabolism > terpenoids > methylerythritol phosphate (MEP) pathway > 4-diphosphocytidyl-2-C-methyl-D-erythritol kinase
Species: Amborella trichopoda
Database: MapMan bin assignment (PLAZA 5.0)
Identifier: 9.1.2.5
Parent bin: Secondary metabolism > terpenoids > methylerythritol phosphate (MEP) pathway

Genes assigned to this bin (1):
- ATR0782G058
